Organism: Chenopodium quinoa
Source: MapMan bin assignment (PLAZA 5.0)

Genes assigned to this bin (2):
- AUR62012554
- LOC110693471 (pentatricopeptide repeat-containing protein At1g66345, mitochondrial-like)

MapMan bin: RNA processing > organelle machinery > pre-mRNA splicing > mitochondrial RNA splicing > group-II intron splicing > splicing factor (MISF26)
Identifier: 16.11.4.2.1.10
Parent bin: RNA processing > organelle machinery > pre-mRNA splicing > mitochondrial RNA splicing > group-II intron splicing
